Organism: Rattus norvegicus (translated from human by orthology)
Evidence: text mining, prediction, high-throughput screens or automatic expansion of pathway diagrams; not curated as such by hand

Text-mined or predicted regulation:
- Transcription factors without a cited paper, each regulates transcription of [this gene product]: A0A8I5ZMQ8 [ARACNe-GTEx, PAZAR, DoRothEA confidence D]; A0A8I6AKC1, A6HC66, A6IHU9, A6JL80, Arnt, Foxo1, Mafb, Nfe2l1, Onecut1, Pax8, Pdx1, Terf1 [ReMap, DoRothEA confidence D]; A6HTZ6 [ENCODE-proximal]; A6IYS9 [HOCOMOCO, ReMap, DoRothEA confidence C]; Egr1, Esr1, Ets1, Fos, Foxa1, Gata3, Mitf, Runx1, Spi1, Tp53 [PAZAR, DoRothEA confidence D]; Foxp1 [PAZAR, ReMap, DoRothEA confidence B]

Target: Vps41
Identifier: A0A8I5ZWM9